(R)-mevalonate degradation in Rasiella rasia

Class: Metabolic intermediate metabolism. Proteins placed by automatic annotation (unreviewed entries).

Sub-pathway: (S)-3-hydroxy-3-methylglutaryl-CoA from (R)-mevalonate
Step 1 of 1: hydroxymethylglutaryl-CoA reductase (EC 1.1.1.88). Genes: G5B37_07415 (A0A6G6GLF7)
  (R)-mevalonate + 2 NAD(+) + CoA = (3S)-3-hydroxy-3-methylglutaryl-CoA + 2 NADH + 2 H(+) [RHEA:14833]
